acetate conversion to acetyl-CoA

Organism: Musa balbisiana
Source: MbalbisianaCyc enzyme list, placed on PMN pathways by enzyme name (computationally predicted pathway/genome database)

Identifier: PWY0-1313
Synonyms: acetic acid conversion to acetyl-CoA
Pathway class: Carboxylic Acid Degradation
Evidence in the reference record: experimental

Summary (from the reference record of this pathway):
This pathway is widely spread, and is found in archaea, bacteria and eukarya.

When halophilic archaebacteria grow on glucose they form acetate which is excreted into the medium. This conversion is catalyzed by the enzyme acetate-CoA ligase (ADP-forming) (see acetate formation from acetyl-CoA II). In stationary phase the cells consume the excreted acetate, in a pathway that involves its conversion back to acetyl-CoA. This reverse reaction is not catalyzed by acetate-CoA ligase (ADP-forming), but by acetyl-CoA synthetase (AMP-forming) [PMID 11409546].

In yeasts, respiratory dissimilation of pyruvate is initiated by its conversion into acetyl-CoA, which occurs either a direct reaction catalyzed by the mitochondrial pyruvate dehydrogenase complex, or via an indirect route, involving pyruvate decarboxylase, acetaldehyde dehydrogenase and acetyl-coenzyme A synthetase [PMID 13522696, 8012582].

Acetate plays multiple roles in the metabolism of Escherichia coli K-12. In the absence of other substrates acetate can serve as a total source of carbon and energy. The acs pathway (named after the acs gene, which encodes acetyl-CoA synthetase (AMP-forming) in this organism) is an inducible pathway that plays a major role in the aerobic utilization of acetate. Mutant strains blocked in the acs pathway grow poorly on acetate. Mutants blocked in both pathways are unable to grow on acetate. Because it is a high-affinity system, the acs pathway is the major scavenger of acetate when extracellular concentrations of it are low. It also enables Escherichia coli to utilize propanoate. Reviewed in Clark, D.P. and John E. Cronan. EcoSal module 3.4.4 [ECOSAL].

Reactions in order:
1. coenzyme A + acetate + ATP <=> acetyl-CoA + diphosphate + AMP (EC 6.2.1.1; ACETATE--COA-LIGASE-RXN)
   enzyme: acetyl-CoA synthetase (AMP-forming), encoded by ITC1587_BCHR9_G26474, ITC1587_BCHR10_G30024, ITC1587_BCHR10_G30440, ITC1587_BCHR6_G15521, ITC1587_BCHR6_G15835, ITC1587_BCHR3_G05912, ITC1587_BCHR6_G16226, ITC1587_BCHR6_G18464, ITC1587_BCHR4_G10175

Genes (9): ITC1587_BCHR9_G26474, ITC1587_BCHR10_G30024, ITC1587_BCHR10_G30440, ITC1587_BCHR6_G15521, ITC1587_BCHR6_G15835, ITC1587_BCHR3_G05912, ITC1587_BCHR6_G16226, ITC1587_BCHR6_G18464, ITC1587_BCHR4_G10175
